L-cysteine biosynthesis in Bordetella genomosp. 11

Class: Amino-acid biosynthesis. Proteins placed by automatic annotation (unreviewed entries).

Sub-pathway: L-cysteine from L-serine
Step 2 of 2: cysteine synthase (EC 2.5.1.47). Genes: CAL28_19750 (A0A261UIT9)
  O-acetyl-L-serine + hydrogen sulfide = L-cysteine + acetate [RHEA:14829]
